One subsystem of EMBL GEMs Acinetobacter equi 114, a genome-scale metabolic model of Acinetobacter equi 114: 11 reactions and 8 genes.
The model file names no subsystems; reactions are grouped by the subsystem or pathway that their identifiers have in BiGG, VMH, KEGG or MetaCyc, so a group may be only a fragment of its pathway.

reaction | equation | compartment | EC | gene rule | PMID
Glycolaldehyde dehydrogenase | Glycolaldehyde + H2O + NAD+ -> Glycolate + 2 H+ + NADH | cytosol | 1.2.1.21 | - | -
2-amino-4-hydroxy-6-hydroxymethyldihydropteridine diphosphokinase | ATP + 2 Amino 4 hydroxy 6 hydroxymethyl 7 8 dihydropteridine -> AMP + H+ + 2 Amino 4 hydroxy 6 hydroxymethyl 7 8 dihydropteridine diphosphate | cytosol | - | WP_054580223.1 | -
Dihydropteroate synthase | 4-Aminobenzoate + 2 Amino 4 hydroxy 6 hydroxymethyl 7 8 dihydropteridine diphosphate -> Dihydropteroate + Diphosphate | cytosol | 2.5.1.15 | WP_054580001.1 | -
Methylenetetrahydrofolate dehydrogenase (NADP) | 5,10-Methylenetetrahydrofolate + NADP+ <-> 5,10-Methenyltetrahydrofolate + NADPH | cytosol | 1.5.1.5 | WP_054579998.1 | -
Methenyltetrahydrofolate cyclohydrolase | H2O + 5,10-Methenyltetrahydrofolate <-> 10-Formyltetrahydrofolate + H+ | cytosol | 3.5.4.9 | WP_054579998.1 | -
Formyltetrahydrofolate deformylase | 10-Formyltetrahydrofolate + H2O -> Formate + H+ + 5,6,7,8-Tetrahydrofolate | cytosol | 3.5.1.10 | WP_054581008.1 | -
Tetrahydrofolate aminomethyltransferase | H2O + 5,10-Methenyltetrahydrofolate -> 5-Formyltetrahydrofolate + H+ | cytosol | 2.1.2.10 | WP_054581512.1 | -
Aminomethyltransferase | 5-Formyltetrahydrofolate + H+ -> H2O + 5,10-Methenyltetrahydrofolate | cytosol | 2.1.2.10 | WP_054581432.1 | -
5 10 methylenetetrahydrofolatereductase  NADPH | 2 H+ + 5,10-Methylenetetrahydrofolate + NADPH -> 5-Methyltetrahydrofolate + NADP+ | cytosol | 1.5.1.20 | WP_054582318.1 | -
Dihydrofolate reductase | 7,8-Dihydrofolate + NADP+ <-> NADPH + Folate | cytosol | - | WP_054580980.1 | -
Folate reductase | NADPH + Folate -> 7,8-Dihydrofolate + NADP+ | cytosol | 1.5.1.3 | WP_054580980.1 | -

Subsystem: Folate Metabolism